Malonyl-CoA biosynthesis in Enterocloster bolteae 90A9

Class: Lipid metabolism. Proteins placed by automatic annotation (unreviewed entries).

Sub-pathway: malonyl-CoA from acetyl-CoA
Step 1 of 1: biotin carboxylase (EC 6.3.4.14). Genes: HMPREF1085_04227 (R0BTV1)
  N(6)-biotinyl-L-lysyl-[protein] + hydrogencarbonate + ATP = N(6)-carboxybiotinyl-L-lysyl-[protein] + ADP + phosphate + H(+) [RHEA:13501]
Step 1 of 1: acetyl-CoA carboxytransferase (EC 2.1.3.15). Genes: accD (HMPREF1085_04228, R0BG15)
  N(6)-carboxybiotinyl-L-lysyl-[protein] + acetyl-CoA = N(6)-biotinyl-L-lysyl-[protein] + malonyl-CoA [RHEA:54728]
